Try4
Organism: Mus musculus (translated from human by orthology)
Evidence: text mining, prediction, high-throughput screens or automatic expansion of pathway diagrams; not curated as such by hand
Identifier: Q9R0T7
Protein name: Trypsin-4

Text-mined or predicted regulation:
1. Transcription factors without a cited paper, each regulates transcription of Try4: Cebpa, Ctcf, Esr1, Fos, Foxa1, Gata2, Spi1 [PAZAR, DoRothEA confidence D]; Hnf4a [ARACNe-GTEx, PAZAR, DoRothEA confidence D]; Stat1 [HOCOMOCO, JASPAR, PAZAR, DoRothEA confidence C]